Organism: Thermodesulfovibrio yellowstonii DSM 11347. Proteins placed by automatic annotation (unreviewed entries).

Sub-pathway: phosphatidylethanolamine from CDP-diacylglycerol
Step 2 of 2: phosphatidylserine decarboxylase (EC 4.1.1.65). Genes: psd (THEYE_A0652, B5YJS9)
  a 1,2-diacyl-sn-glycero-3-phospho-L-serine + H(+) = a 1,2-diacyl-sn-glycero-3-phosphoethanolamine + CO2 [RHEA:20828]

Pathway: phosphatidylethanolamine biosynthesis (phospholipid metabolism) in Thermodesulfovibrio yellowstonii DSM 11347.
